A KEGG organism pathway
Organism: Clinocottus analis (woolly sculpin) (Eukaryotes > Animals > Fishes > other Teleostei)
Genes are placed on KEGG's reference pathway by orthology. The organism may not use every step.

Reactions
- Lactosylceramide => iGb3-Cer. UDP-D-galactose + Lactosylceramide <=> UDP + iGb3-Cer (R11320, EC 2.4.1.87). Catalysed by alpha-1,3-galactosyltransferase 2: 137796674.
- iGb4-Cer => (Gal)2 (GalNAc)2 (Glc)1 (Cer)1. UDP-N-acetyl-D-galactosamine + iGb4-Cer <=> UDP + G02977 (R11322, EC 2.4.1.88). Catalysed by globoside alpha-N-acetylgalactosaminyltransferase: 137780723.
- Globotriaosylceramide => Lactosylceramide. H2O + Globotriaosylceramide <=> D-Galactose + Lactosylceramide (R05961, EC 3.2.1.22). Catalysed by alpha-galactosidase: gla (137795026), 137795598.
- Globoside => Globotriaosylceramide. H2O + Globoside <=> N-Acetyl-D-galactosamine + Globotriaosylceramide (R05963, EC 3.2.1.52). Catalysed by hexosaminidase: 137783657, hexb (137783748), hexa (137803979).
- (Gal)4 (GalNAc)1 (Glc)1 (GlcNAc)1 (Cer)1 => (Gal)4 (GalNAc)1 (Glc)1 (GlcNAc)1 (LFuc)1 (Cer)1. GDP-L-fucose + G00103 <=> GDP + G00104 (R05904, EC 2.4.1.152). Catalysed by 4-galactosyl-N-acetylglucosaminide 3-alpha-L-fucosyltransferase: 137784745.
- Galactosylgloboside => Monosialylgalactosylgloboside. CMP-N-acetylneuraminate + Galactosylgloboside <=> CMP + Monosialylgalactosylgloboside (R05967, EC 2.4.3.2). Catalysed by beta-galactoside alpha-2,3-sialyltransferase (sialyltransferase 4A): 137784643; beta-galactoside alpha-2,3-sialyltransferase (sialyltransferase 4B): st3gal2 (137803764).
- Monosialylgalactosylgloboside => V3(NeuAc)2-Gb5Cer. Monosialylgalactosylgloboside + CMP-N-acetylneuraminate <=> V3(NeuAc)2-Gb5Cer + CMP (R13175, EC 2.4.3.8). Catalysed by alpha-N-acetylneuraminate alpha-2,8-sialyltransferase (sialyltransferase 8A): st8sia1 (137791408).
- Globoside => Forssman antigen. UDP-N-acetyl-D-galactosamine + Globoside <=> UDP + Forssman antigen (R05965, EC 2.4.1.88). Catalysed by globoside alpha-N-acetylgalactosaminyltransferase: 137780723.

Name of this pathway: Glycosphingolipid biosynthesis - globo and isoglobo series - Clinocottus analis (woolly sculpin)
KEGG pathway cana00603
Class: Metabolism > Glycan biosynthesis and metabolism
